MapMan bin: Amino acid metabolism > degradation > branched-chain amino acid > acyl-CoA dehydrogenase oxidation > electron transfer flavoprotein-ubiquinone oxidoreductase (ETF-QO)
Species: Glycine max
Database: MapMan bin assignment (PLAZA 5.0)
Identifier: 4.2.7.8.2
Parent bin: Amino acid metabolism > degradation > branched-chain amino acid > acyl-CoA dehydrogenase oxidation

Genes assigned to this bin (1):
- LOC100807623 (electron transfer flavoprotein-ubiquinone oxidoreductase, mitochondrial)
